A KEGG organism pathway
Organism: Bradysia coprophila (Eukaryotes > Animals > Insects > Diptera)
Derived from the reference map by orthology, which does not show that the pathway is active here.

Reaction sequence 1
Step 1: D-Fructose 6-phosphate => D-Glucosamine 6-phosphate. L-Glutamine + D-Fructose 6-phosphate <=> L-Glutamate + D-Glucosamine 6-phosphate (R00768, EC 2.6.1.16). Catalysed by glutamine---fructose-6-phosphate transaminase (isomerizing): 119083639.
Step 2: D-Glucosamine 6-phosphate => N-Acetyl-D-glucosamine 6-phosphate. Acetyl-CoA + D-Glucosamine 6-phosphate <=> CoA + N-Acetyl-D-glucosamine 6-phosphate (R02058, EC 2.3.1.4). Catalysed by glucosamine-phosphate N-acetyltransferase: Gnpnat (119082747).
Step 3: N-Acetyl-D-glucosamine 6-phosphate <=> N-Acetyl-alpha-D-glucosamine 1-phosphate (R08193, EC 5.4.2.3). Catalysed by phosphoacetylglucosamine mutase: nst (119080703).
Step 4: N-Acetyl-alpha-D-glucosamine 1-phosphate => UDP-N-acetyl-alpha-D-glucosamine. UTP + N-Acetyl-alpha-D-glucosamine 1-phosphate <=> Diphosphate + UDP-N-acetyl-alpha-D-glucosamine (R00416, EC 2.7.7.23). Catalysed by UDP-N-acetylglucosamine/UDP-N-acetylgalactosamine diphosphorylase: mmy (119068279).

Reaction sequence 2
Step 1: alpha-D-Glucose => alpha-D-Glucose 6-phosphate. ATP + alpha-D-Glucose <=> ADP + alpha-D-Glucose 6-phosphate (R01786, EC 2.7.1.1). Catalysed by hexokinase: 119066381, Hex-A (119070984), 119079496, 119081039, 119083460.
Step 2: alpha-D-Glucose 6-phosphate <=> D-Glucose 1-phosphate. D-Glucose 1-phosphate <=> alpha-D-Glucose 6-phosphate (R00959, EC 5.4.2.2). Catalysed by phosphoglucomutase: Pgm1 (119076429), Pgm2a (119081920).
Step 3: D-Glucose 1-phosphate <=> UDP-glucose. UTP + D-Glucose 1-phosphate <=> Diphosphate + UDP-glucose (R00289, EC 2.7.7.9). Catalysed by UTP--glucose-1-phosphate uridylyltransferase: UGP (119074881).

Reaction sequence 3
Step 1: D-Mannose => D-Mannose 6-phosphate. ATP + D-Mannose <=> ADP + D-Mannose 6-phosphate (R01326, EC 2.7.1.1). Catalysed by hexokinase: 119066381, Hex-A, 119079496, 119081039, 119083460.
Step 2: D-Mannose 6-phosphate <=> D-Mannose 1-phosphate (R01818, EC 5.4.2.8). Catalysed by phosphomannomutase: 119068996, 119078827.
Step 3: D-Mannose 1-phosphate <=> GDP-mannose. GTP + D-Mannose 1-phosphate <=> Diphosphate + GDP-mannose (R00885, EC 2.7.7.13). Catalysed by mannose-1-phosphate guanylyltransferase: Gmppb (119069193), Gmppa (119085122).

Reaction sequence 4
Step 1: alpha-D-Galactose => alpha-D-Galactose 1-phosphate. ATP + alpha-D-Galactose <=> ADP + alpha-D-Galactose 1-phosphate (R01092, EC 2.7.1.6). Catalysed by galactokinase: 119075961.
Step 2: alpha-D-Galactose 1-phosphate <=> UDP-alpha-D-galactose. UDP-glucose + alpha-D-Galactose 1-phosphate <=> D-Glucose 1-phosphate + UDP-alpha-D-galactose (R00955, EC 2.7.7.12). Catalysed by UDPglucose--hexose-1-phosphate uridylyltransferase: Galt (119068281).

Reaction sequence 5 (genes listed for only part of it)
Step 1: UDP-glucose => UDP-glucuronate. UDP-glucose + H2O + 2 NAD+ <=> UDP-glucuronate + 2 NADH + 2 H+ (R00286, EC 1.1.1.22). Catalysed by UDPglucose 6-dehydrogenase: sgl (119081764).
Step 2: UDP-glucuronate => UDP-D-xylose. UDP-glucuronate <=> UDP-D-xylose + CO2 (R01384, EC 4.1.1.35). Catalysed by UDP-glucuronate decarboxylase: Uxs (119074763).
Step 3: UDP-D-xylose <=> UDP-L-arabinose. Reaction R01473. No gene is listed for this step.

Further reactions
- N-Acetyl-alpha-D-galactosamine 1-phosphate <=> UDP-N-acetyl-D-galactosamine. UTP + N-Acetyl-alpha-D-galactosamine 1-phosphate <=> Diphosphate + UDP-N-acetyl-D-galactosamine (R10183, EC 2.7.7.83). Catalysed by UDP-N-acetylglucosamine/UDP-N-acetylgalactosamine diphosphorylase: mmy.
- N-Acetyl-D-glucosamine => N-Acetyl-D-glucosamine 6-phosphate. ATP + N-Acetyl-D-glucosamine <=> ADP + N-Acetyl-D-glucosamine 6-phosphate (R01201, EC 2.7.1.59). Catalysed by N-acetylglucosamine kinase: Nagk (119069338).
- D-Fructose 6-phosphate <=> D-Mannose 6-phosphate. D-Mannose 6-phosphate <=> D-Fructose 6-phosphate (R00772, EC 5.3.1.8). Catalysed by mannose-6-phosphate isomerase: Mpi (119085629).
- UDP-glucose <=> UDP-alpha-D-galactose (R00291, EC 5.1.3.2). Catalysed by UDP-glucose 4-epimerase: Gale (119071935), 119073343.
- D-Glucosamine 6-phosphate => D-Fructose 6-phosphate. D-Glucosamine 6-phosphate + H2O <=> D-Fructose 6-phosphate + Ammonia (R00765, EC 3.5.99.6). Catalysed by glucosamine-6-phosphate deaminase: 119071689, 119077149.
- UDP-N-acetyl-alpha-D-glucosamine => Chitin. UDP-N-acetyl-alpha-D-glucosamine + Chitin <=> UDP + Chitin (R02335, EC 2.4.1.16). Catalysed by chitin synthase: 119075638, kkv (119076809), Chs2 (119077579).
- Chitin => N-Acetyl-D-glucosamine. Chitin + H2O <=> N-Acetyl-D-glucosamine + Chitin (R01206, EC 3.2.1.14). Catalysed by chitinase: 119066000, 119068164, Cht5 (119068796), 119069320, Cht11 (119070617), 119071228, 119071279, 119071749, 119072996, Cht8 (119073858), Cht2 (119076642), 119076899, 119076944, 119078940, 119079940, Cht7 (119080400), 119082083, 119084012.
- N-Acetyl-D-glucosamine 6-phosphate => D-Glucosamine 6-phosphate. N-Acetyl-D-glucosamine 6-phosphate + H2O <=> D-Glucosamine 6-phosphate + Acetate (R02059, EC 3.5.1.25). Catalysed by N-acetylglucosamine-6-phosphate deacetylase: 119069533.
- D-Glucosamine => D-Glucosamine 6-phosphate. ATP + D-Glucosamine <=> ADP + D-Glucosamine 6-phosphate (R01961, EC 2.7.1.1). Catalysed by hexokinase: 119066381, Hex-A, 119079496, 119081039, 119083460.
- Chitin => Chitobiose. Chitin + H2O <=> Chitobiose + Chitin (R02334, EC 3.2.1.14). Catalysed by chitinase: 119066000, 119068164, Cht5, 119069320, Cht11, 119071228, 119071279, 119071749, 119072996, Cht8, Cht2, 119076899, 119076944, 119078940, 119079940, Cht7, 119082083, 119084012.
- Chitobiose => N-Acetyl-D-glucosamine. Chitobiose + H2O <=> 2 N-Acetyl-D-glucosamine (R00022, EC 3.2.1.52). Catalysed by hexosaminidase: Hexo2 (119069055), 119074820, 119077127, Hexo1 (119079312), 119080878, 119081359, 119081683, 119085894.
- N-Acetylmuramic acid 6-phosphate <=> N-Acetyl-D-glucosamine 6-phosphate. (R)-Lactate + N-Acetyl-D-glucosamine 6-phosphate <=> N-Acetylmuramic acid 6-phosphate + H2O (R08555, EC 4.2.1.126). Catalysed by N-acetylmuramic acid 6-phosphate etherase: 119080588.
- alpha-D-Glucose 6-phosphate <=> beta-D-Fructose 6-phosphate (R02740, EC 5.3.1.9). Catalysed by glucose-6-phosphate isomerase: Pgi (119085323).
- alpha-D-Glucose 6-phosphate <=> D-Fructose 6-phosphate (R13199, EC 5.3.1.9). Catalysed by glucose-6-phosphate isomerase: Pgi.
- 1,4-beta-D-Xylan => D-Xylose. D-Xylose + 1,4-beta-D-Xylan <=> 1,4-beta-D-Xylan + H2O (R01433, EC 3.2.1.37). Catalysed by xylan 1,4-beta-xylosidase: 119068955, 119073088, 119077100.
- Arabinan => L-Arabinose. Arabinan + H2O <=> Arabinan + L-Arabinose (R01762, EC 3.2.1.55). Catalysed by alpha-L-arabinofuranosidase: 119072066, 119080837.
- D-Fructose => D-Fructose 6-phosphate. ATP + D-Fructose <=> ADP + D-Fructose 6-phosphate (R00760, EC 2.7.1.1). Catalysed by hexokinase: 119066381, Hex-A, 119079496, 119081039, 119083460.
- N-Acetyl-D-galactosamine => N-Acetyl-alpha-D-galactosamine 1-phosphate. N-Acetyl-D-galactosamine + ATP <=> N-Acetyl-alpha-D-galactosamine 1-phosphate + ADP (R08967, EC 2.7.1.157). Catalysed by N-acetylgalactosamine kinase: Galk (119080722).

This pathway is Amino sugar and nucleotide sugar metabolism - Bradysia coprophila.
KEGG pathway bcoo00520
Class: Metabolism > Glycan biosynthesis and metabolism

Modules complete in this genome
- UDP-Glc biosynthesis, Glc => UDP-Glc (M00549)
- UDP-Gal biosynthesis, Gal => UDP-Gal (M00554)
- UDP-GlcNAc biosynthesis, eukaryotes, Fru-6P => UDP-GlcNAc (M00892)
- UDP-GlcNAc biosynthesis, GlcNAc => UDP-GlcNAc (M01003)
- GDP-Man biosynthesis, Man => GDP-Man (M01015)
- GDP-Man biosynthesis, Fru-6P => GDP-Man (M01000)
